Organism: Lineolata rhizophorae. Proteins placed by automatic annotation (unreviewed entries).

Member: 2-methoxy-6-polyprenyl-1,4-benzoquinol methylase (EC 2.1.1.201). Genes: COQ5 (BDY21DRAFT_293948, A0A6A6NMJ0)
  a 2-methoxy-6-(all-trans-polyprenyl)benzene-1,4-diol + S-adenosyl-L-methionine = a 5-methoxy-2-methyl-3-(all-trans-polyprenyl)benzene-1,4-diol + S-adenosyl-L-homocysteine + H(+) [RHEA:28286]
Member: 3-demethylubiquinol 3-O-methyltransferase (EC 2.1.1.64); polyprenyldihydroxybenzoate methyltransferase (EC 2.1.1.114). Genes: COQ3 (BDY21DRAFT_335801, A0A6A6P9J1)
  a 3-demethylubiquinol + S-adenosyl-L-methionine = a ubiquinol + S-adenosyl-L-homocysteine + H(+) [RHEA:44380]
  a 3-demethylubiquinone + S-adenosyl-L-methionine = a ubiquinone + S-adenosyl-L-homocysteine [RHEA:81215]
  a 3,4-dihydroxy-5-(all-trans-polyprenyl)benzoate + S-adenosyl-L-methionine = a 4-hydroxy-3-methoxy-5-(all-trans-polyprenyl)benzoate + S-adenosyl-L-homocysteine + H(+) [RHEA:44452]
Member: 3-demethoxyubiquinol 3-hydroxylase (EC 1.14.99.60). Genes: COQ7 (BDY21DRAFT_301412, A0A6A6P3W2)
  a 5-methoxy-2-methyl-3-(all-trans-polyprenyl)benzene-1,4-diol + AH2 + O2 = a 3-demethylubiquinol + A + H2O [RHEA:50908]
Member: 4-hydroxy-3-methoxy-5-polyprenylbenzoate decarboxylase (EC 4.1.1.130). Genes: COQ4 (BDY21DRAFT_336038, A0A6A6PA53)
  a 4-hydroxy-3-methoxy-5-(all-trans-polyprenyl)benzoate + H(+) = a 2-methoxy-6-(all-trans-polyprenyl)phenol + CO2 [RHEA:81179]
Member: 4-hydroxy-3-polyprenylbenzoate 5-hydroxylase (EC 1.14.15.45); 2-methoxy-6-polyprenylphenol 4-hydroxylase (EC 1.14.15.46). Genes: COQ6 (BDY21DRAFT_358333, A0A6A6NLV0)
  a 4-hydroxy-3-(all-trans-polyprenyl)benzoate + 2 reduced [2Fe-2S]-[ferredoxin] + O2 + 2 H(+) = a 3,4-dihydroxy-5-(all-trans-polyprenyl)benzoate + 2 oxidized [2Fe-2S]-[ferredoxin] + H2O [RHEA:81195]
  a 2-methoxy-6-(all-trans-polyprenyl)phenol + 2 reduced [2Fe-2S]-[ferredoxin] + O2 + 2 H(+) = a 2-methoxy-6-(all-trans-polyprenyl)benzene-1,4-diol + 2 oxidized [2Fe-2S]-[ferredoxin] + H2O [RHEA:81183]
Other members. Genes: BDY21DRAFT_373450 (A0A6A6NUF2)

Pathway: ubiquinone biosynthesis (cofactor biosynthesis) in Lineolata rhizophorae.
